Organism: Setaria italica
Source: MapMan bin assignment (PLAZA 5.0)

Genes assigned to this bin (1):
- Seita.J013700

MapMan bin: Protein biosynthesis > organelle machinery > plastidial ribosome > small ribosomal subunit proteome > component psRPS18
Identifier: 17.7.2.2.18
Parent bin: Protein biosynthesis > organelle machinery > plastidial ribosome > small ribosomal subunit proteome
